Streptomycin biosynthesis in unclassified Ruminococcaceae (metagenomic species pangenome msp_0291)
Subsystem of Gut microbiome atlas model msp_0291, a genome-scale metabolic model of unclassified Ruminococcaceae (metagenomic species pangenome msp_0291). It holds 7 reactions.
The model file names no subsystems; reactions are grouped by the subsystem or pathway that their identifiers have in BiGG, VMH, KEGG or MetaCyc, so a group may be only a fragment of its pathway.

1. ATP:D-glucose 6-phosphotransferase (rxn00216), EC 2.7.1.1, 2.7.1.2
   ATP + D-Glucose -> ADP + D-glucose-6-phosphate  (cytosol)

2. myo-Inositol:NAD+ 2-oxidoreductase (rxn00879), EC 1.1.1.18
   NADH + H+ + 2-Inosose -> NAD + L-Inositol  (cytosol)

3. 1D-myo-Inositol 3-phosphate phosphahydrolase (rxn00883), EC 3.1.3.25
   H2O + Inositol 3-phosphate -> Phosphate + H+ + L-Inositol  (cytosol)

4. dTTP:alpha-D-glucose-1-phosphate thymidylyltransferase (rxn01675), EC 2.7.7.24, 2.7.7.33
   Glucose-1-phosphate + TTP <-> PPi + dTDPglucose  (cytosol)

5. dTDPglucose 4,6-hydro-lyase (rxn01997), EC 4.2.1.46
   dTDPglucose -> H2O + dTDP-4-oxo-6-deoxy-D-glucose  (cytosol)

6. dTDP-4-dehydro-6-deoxy-D-glucose 3,5-epimerase (rxn02000), EC 5.1.3.13
   dTDP-4-oxo-6-deoxy-D-glucose <-> dTDP-4-oxo-L-rhamnose  (cytosol)

7. dTDP-6-deoxy-L-mannose:NADP+ 4-oxidoreductase (rxn02003), EC 1.1.1.133
   NADPH + H+ + dTDP-4-oxo-L-rhamnose -> NADP + dTDP-rhamnose  (cytosol)